Cadherin signaling - Brachyistius frenatus (kelp perch)
KEGG pathway bfre04519
Organism: Brachyistius frenatus (kelp perch) (Eukaryotes > Animals > Fishes > other Teleostei)
Derived from the reference map by orthology, which does not show that the pathway is active here.

Interactions and regulation (reference wiring, genes placed by orthology):
The complex of wasf1 + brk1 + nckap1l/nckap1 + cyfip2/cyfip1 activates arpc5b group (arpc5b, arpc4, arpc3, arpc1b, arpc1a, actr3b, arpc2, 138629506 [ARPC4], 138627497 [ARPC1A_B], 138620757 [ACTR3], 138621012 [ACTR3], 138630456 [ACTR2], 138634400 [ACTR2]).
arpc5b group activates actb1/actb2.
wnt16 group (wnt16, wnt4b, wnt4, wnt1, wnt3a, wnt5b, wnt5a, wnt6b, wnt7bb, wnt7ba, wnt7aa, wnt7ab, wnt10b, wnt10a, wnt11, wnt9a, wnt9b, 138619996 [WNT8]) activates the complex of lrp5/lrp6 + fzd10 group (fzd10, fzd9b, fzd2, fzd3a, fzd7a, fzd1, fzd4, fzd6, 138618182 [FZD3], 138634366 [FZD1_7]).
The complex of lrp5/lrp6 + fzd10 group activates 138624295 [DVL]/138625261 [DVL].
138624295 [DVL]/138625261 [DVL] inhibits the complex of gsk3ba + axin1 group (axin1, axin2, 138615803 [AXIN1], 138629900 [AXIN2]) + apc/apc2.
cdh2 group (cdh2, cdh4, cdh5, cdh11, cdh15, cdh16, cdh17, cdh26.2, cdh26.1, cdh23, 138633475 [CDH2], 138635647 [CDH4], 138619757 [CDH7], 138614593 [CDH12], 138625700 [CDH20], 138628227 [CDH1]) dissociates from ctnnd1 group (ctnnd1, ctnnd2a, ctnnd2b, 138618678 [CTNND1]) and ctnnb1/138618946 [CTNNB1].
ctnnd1 group inhibits rhoca group (rhoca, rhoab, 138614245 [RHOA], 138623641 [RHOA], 138636900 [RHOA], 138637255 [RHOA]).
rhoca group activates rock1/rock2a/138635070 [ROCK2].
rock1/rock2a/138635070 [ROCK2] indirectly activates ikbkb/ikbkg/138632389 [IKBKA].
ikbkb/ikbkg/138632389 [IKBKA] activates nfkbiaa/nfkbiab by phosphorylation.
nfkbiaa/nfkbiab dissociates from the complex of nfkb1 + rela.
ctnnb1/138618946 [CTNNB1] indirectly activates ctnnb1/138618946 [CTNNB1].
ctnnb1/138618946 [CTNNB1] dissociates from ctnna1.
ctnnb1/138618946 [CTNNB1] activates the complex of lef1 group (lef1, tcf7, tcf7l2, tcf7l1b, 138622291 [TCF7L1]) + ep300b group (ep300b, crebbpb, crebbpa, ep300a).
ctnna1 inhibits ikbkb/ikbkg/138632389 [IKBKA].
gsk3ba inhibits ctnnb1/138618946 [CTNNB1] by phosphorylation.
axin1 group activates the complex of gsk3ba + apc/apc2 + csnk1a1.
ptk2bb/138628624 [PTK2B] inhibits rac1b group (rac1b, rac2, rac3b, 138616818 [RAC1]).
ptk2bb/138628624 [PTK2B] inhibits gsk3ba by phosphorylation.
rac1b group activates wasf1.
ppp1r1b/138617115 [PPP1R1B] inhibits 138625909 [PPP1C].
cdh2 group binds ctnnb1/138618946 [CTNNB1], jupa/138627514 [JUP] and ctnnd1 group.
cdh2 group activates egfra/erbb2/138637040 [EGFR], fgfr1b/fgfr1a, 138614780 [MET], flt4/kdr, igf1ra/138616197 [IGF1R] and pdgfra/pdgfrb/138631547 [PDGFRB].
ctnnd1 group activates arhgap35b/arhgap35a.
arhgap35b/arhgap35a inhibits rhoca group.
jupa/138627514 [JUP] binds ctnna1.
ctnna1 binds wtip/ajuba/138617894 [AJUBA], actb1/actb2 and afdna group (afdna, lima1a, actn1, actn4, 138632269 [AF6], 138626974 [LIMA1], 138617090 [VCL]).
ctnna1 activates the complex of wwc1 + nf2a/nf2b.
wtip/ajuba/138617894 [AJUBA] indirectly activates the complex of tead3a group (tead3a, tead1b, tead4, tead1a, 138616653 [TEAD]) + yap1/138634685 [YAP1].
wtip/ajuba/138617894 [AJUBA] inhibits the complex of lats2/lats1 + mob1a/138622232 [MOB1].
The complex of lats2/lats1 + mob1a/138622232 [MOB1] inhibits the complex of tead3a group + yap1/138634685 [YAP1] by phosphorylation.
afdna group binds actb1/actb2.
ctnnb1/138618946 [CTNNB1] binds ctnna1.
wwc1 activates the complex of lats2/lats1 + mob1a/138622232 [MOB1].
nf2a/nf2b activates sav1.
sav1 activates lats2/lats1 by phosphorylation.
pcdh11 group (pcdh11, pcdh20l, pcdh7a, pcdh20, pcdh1a, pcdh7b, 138620528 [PCDHD1], 138627620 [PCDHD1]) inhibits 138625909 [PPP1C] and ctnnb1/138618946 [CTNNB1].
pcdh10a/pcdh19 indirectly activates the complex of gsk3ba + apc/apc2 + csnk1a1.
pcdh10a activates taok2b group (taok2b, taok1a, taok3b, taok3a, taok1b, taok2a).
pcdh10a binds cdh2/cdh11/138633475 [CDH2].
mapk14a group (mapk14a, mapk13, mapk12b, mapk11, mapk12a, mapk14b, 138618378 [P38]) activates the complex of cdh2/138633475 [CDH2] + pcdh10a + taok2b group.
egfra/erbb2/138637040 [EGFR] indirectly activates rras2 group (rras2, rras, mrasa, kras, 138622813 [HRAS], 138622380 [KRAS]).
rras2 group activates raf1a.
raf1a activates map2k1/map2k2a/map2k2b by phosphorylation.
map2k1/map2k2a/map2k2b activates mapk1/mapk3 by phosphorylation.
pcdh10a binds cdh2/138633475 [CDH2] and the complex of wasf1 + brk1 + nckap1l/nckap1 + cyfip2/cyfip1.
The complex of wasf1 + brk1 + nckap1l/nckap1 + cyfip2/cyfip1 activates arpc5b group.
actb1/actb2 indirectly activates cdh2/138633475 [CDH2] and gabra6a group (gabra6a, gabra3, gabra5, gabra4, gabra1, gabra6b, gabra2a, gabrb2a, gabrb3, gabrb1, gabrd, gabrg2, gabrg1, gabrzb, gabrp, gabrb4, 138628854 [GABRA], 138629232 [GABRA], 138629248 [GABRB], 138632441 [GABRB], 138624128 [GABRG], 138629231 [GABRG]).
pcdh10a/pcdh19 binds gabra6a group and the complex of wasf1 + brk1 + nckap1l/nckap1 + cyfip2/cyfip1.
erbin inhibits shoc2.
shoc2 activates rras2 group.
pkp2 indirectly activates yap1/138634685 [YAP1].
cdh23 binds ush1c/ush1ga/ush1gb.
ush1c/ush1ga/ush1gb binds myo1ca group (myo1ca, myo1ea, myo1b, myo1d, myo1ha, myo1hb, myo1f, myo1eb, myo1g, myo7aa, myo7ab, 138630527 [MYO1]).
wnt16 group activates the complex of lrp5/lrp6 + fzd10 group.
The complex of lrp5/lrp6 + fzd10 group indirectly activates ctnnb1/138618946 [CTNNB1].
ctnnb1/138618946 [CTNNB1] activates the complex of lef1 group + ep300b group.
The complex of 138617241 [DSG2] + dsc2l binds the complex of pkp3a/pkp2 + dspa + jupa/138627514 [JUP].
The complex of 138617241 [DSG2] + dsc2l indirectly activates gja1b and scn3b group (scn3b, scn2b, scn4bb, 138636917 [SCN4B], 138628338 [SCN5A]).
The complex of pkp3a/pkp2 + dspa + jupa/138627514 [JUP] binds krt94 group (krt94, krt5, ngs, desmb, 138624654 [KRT1], 138631214 [KRT1], 138620914 [DES], 138616346 [VIM]).
jupa/138627514 [JUP] inhibits ctnnb1/138618946 [CTNNB1].
dchs2/dchs1b/138626020 [DCHS1_2] binds fat4/138625954 [FAT4].
fat4/138625954 [FAT4] binds amotl2b/amotl2a, the complex of 138620315 [MPDZ] + pals1b/pals1a and rerea/rereb.
celsr3/celsr2/celsr1a binds celsr3/celsr2/celsr1a.
fat3a group (fat3a, fat1a, fat2, 138634956 [FAT1_3]) binds rerea/rereb, nckap1l group (nckap1l, nckap1, cyfip2, cyfip1, brk1, wasf1) and enah/vaspb.
wnt5b/wnt5a/wnt11 activates the complex of celsr3/celsr2/celsr1a + fzd10 group.
The complex of celsr3/celsr2/celsr1a + fzd10 group activates the complex of 138624295 [DVL]/138625261 [DVL] + ankrd6a/ankrd6b.
The complex of 138624295 [DVL]/138625261 [DVL] + ankrd6a/ankrd6b activates daam2/138619829 [DAAM].
The complex of 138624295 [DVL]/138625261 [DVL] + ankrd6a/ankrd6b indirectly activates rac1b group.
daam2/138619829 [DAAM] dissociates from rhoca group.
rhoca group indirectly activates mapk10 group (mapk10, mapk8a, mapk8b, mapk9).
rac1b group indirectly activates mapk10 group.

Genes:
wnt3a (138617306): protein Wnt-3a [K00312]
wnt4b (138619225): wingless-type MMTV integration site family, member 4 [K00408]
wnt4 (138636535): wingless-type MMTV integration site family, member 4 [K00408]
wnt5b (138621750): wingless-type MMTV integration site family, member 5 [K00444]
wnt5a (138637212): wingless-type MMTV integration site family, member 5 [K00444]
wnt6b (138620994): wingless-type MMTV integration site family, member 6 [K00445]
wnt7bb (138619078): wingless-type MMTV integration site family, member 7 [K00572]
wnt7ba (138621897): wingless-type MMTV integration site family, member 7 [K00572]
wnt7aa (138623599): wingless-type MMTV integration site family, member 7 [K00572]
wnt7ab (138635912): wingless-type MMTV integration site family, member 7 [K00572]
138619996: protein Wnt-8-like isoform X1 [K00714]
wnt9a (138617310): wingless-type MMTV integration site family, member 9 [K01064]
wnt9b (138630400): wingless-type MMTV integration site family, member 9 [K01064]
wnt10b (138615474): wingless-type MMTV integration site family, member 10 [K01357]
wnt10a (138621122): wingless-type MMTV integration site family, member 10 [K01357]
wnt11 (138635297): wingless-type MMTV integration site family, member 11 [K01384]
wnt16 (138636227): wingless-type MMTV integration site family, member 16 [K01558]
apc (138622276): adenomatosis polyposis coli protein [K02085]
apc2 (138635092): adenomatosis polyposis coli protein [K02085]
ctnnb1 (138617816): catenin beta 1 [K02105]
138618946: catenin beta 1 [K02105]
138615803: axin 1 [K02157]
axin1 (138630382): axin 1 [K02157]
fzd2 (138627032): frizzled 2 [K02235]
138618182: frizzled 3 [K02329]
fzd3a (138623548): frizzled 3 [K02329]
138624295: segment polarity protein dishevelled homolog DVL-1-like [K02353]
138625261: segment polarity protein dishevelled homolog DVL-3-like [K02353]
fzd4 (138615341): frizzled 4 [K02354]
fzd6 (138622935): frizzled 6 [K02376]
fzd7a (138620953): frizzled 1/7 [K02432]
fzd1 (138622951): frizzled 1/7 [K02432]
138634366: frizzled 1/7 [K02432]
nfkb1 (138633352): nuclear factor NF-kappa-B p105 subunit [K02580]
tcf7 (138632072): transcription factor 7 [K02620]
138622813: GTPase HRas [K02833]
fzd10 (138625657): frizzled 9/10 [K02842]
fzd9b (138634761): frizzled 9/10 [K02842]
lrp5 (138633397): (RefSeq) low-density lipoprotein receptor-related protein 5 [K03068]
lrp6 (138634021): (RefSeq) low-density lipoprotein receptor-related protein 6 [K03068]
gsk3ba (138629761): glycogen synthase kinase 3 beta [K03083; EC 2.7.11.26]
wnt1 (138614773): wingless-type MMTV integration site family, member 1 [K03209]
egfra (138617336): epidermal growth factor receptor [K04361; EC 2.7.10.1]
138637040: epidermal growth factor receptor [K04361; EC 2.7.10.1]
fgfr1b (138622301): fibroblast growth factor receptor 1 [K04362; EC 2.7.10.1]
fgfr1a (138625645): fibroblast growth factor receptor 1 [K04362; EC 2.7.10.1]
pdgfra (138621302): platelet-derived growth factor receptor alpha [K04363; EC 2.7.10.1]
raf1a (138635769): RAF proto-oncogene serine/threonine-protein kinase [K04366; EC 2.7.11.1]
map2k1 (138626580): mitogen-activated protein kinase kinase 1 [K04368; EC 2.7.12.2]
map2k2a (138618879): mitogen-activated protein kinase kinase 2 [K04369; EC 2.7.12.2]
map2k2b (138625304): mitogen-activated protein kinase kinase 2 [K04369; EC 2.7.12.2]
mapk1 (138625206): mitogen-activated protein kinase 1/3 [K04371; EC 2.7.11.24]
mapk3 (138627605): mitogen-activated protein kinase 1/3 [K04371; EC 2.7.11.24]
axin2 (138623309): axin 2 [K04385]
138629900: axin 2 [K04385]
138616818: ras-related C3 botulinum toxin substrate 1 [K04392]
rac1b (138623321): (RefSeq) ras-related C3 botulinum toxin substrate 1b [K04392]
cdc42l (138619309): (RefSeq) cell division cycle 42, like [K04393]
138624305: cell division control protein 42 homolog isoform X1 [K04393]
138627777: cell division control protein 42 homolog [K04393]
cdc42 (138636537): (RefSeq) cell division control protein 42 homolog isoform X1 [K04393]
taok2b (138617001): thousand and one amino acid protein kinase [K04429; EC 2.7.11.1]
taok1a (138628989): thousand and one amino acid protein kinase [K04429; EC 2.7.11.1]
taok3b (138629809): thousand and one amino acid protein kinase [K04429; EC 2.7.11.1]
taok3a (138631416): thousand and one amino acid protein kinase [K04429; EC 2.7.11.1]
taok1b (138633621): thousand and one amino acid protein kinase [K04429; EC 2.7.11.1]
taok2a (138636644): thousand and one amino acid protein kinase [K04429; EC 2.7.11.1]
mapk10 (138628049): mitogen-activated protein kinase 8/9/10 (c-Jun N-terminal kinase) [K04440; EC 2.7.11.24]
mapk8a (138632370): mitogen-activated protein kinase 8/9/10 (c-Jun N-terminal kinase) [K04440; EC 2.7.11.24]
mapk8b (138633257): mitogen-activated protein kinase 8/9/10 (c-Jun N-terminal kinase) [K04440; EC 2.7.11.24]
mapk9 (138633657): mitogen-activated protein kinase 8/9/10 (c-Jun N-terminal kinase) [K04440; EC 2.7.11.24]
mapk14a (138615353): p38 MAP kinase [K04441; EC 2.7.11.24]
mapk13 (138618324): p38 MAP kinase [K04441; EC 2.7.11.24]
138618378: p38 MAP kinase [K04441; EC 2.7.11.24]
mapk12b (138621709): p38 MAP kinase [K04441; EC 2.7.11.24]
mapk11 (138621775): p38 MAP kinase [K04441; EC 2.7.11.24]
mapk12a (138624765): p38 MAP kinase [K04441; EC 2.7.11.24]
mapk14b (138627984): p38 MAP kinase [K04441; EC 2.7.11.24]
138632389: inhibitor of nuclear factor kappa-B kinase subunit alpha-like isoform X1 [K04467; EC 2.7.11.10]
tcf7l1b (138621610): transcription factor 7-like 1 [K04490]
138622291: transcription factor 7-like 1 [K04490]
tcf7l2 (138617094): transcription factor 7-like 2 [K04491]
lef1 (138615607): lymphoid enhancer-binding factor 1 [K04492]
ep300b (138622482): E1A/CREB-binding protein [K04498; EC 2.3.1.48]
crebbpb (138623338): E1A/CREB-binding protein [K04498; EC 2.3.1.48]
crebbpa (138630355): E1A/CREB-binding protein [K04498; EC 2.3.1.48]
ep300a (138634955): E1A/CREB-binding protein [K04498; EC 2.3.1.48]
psen1 (138628612): presenilin 1 [K04505; EC 3.4.23.-]
prickle1a (138619054): prickle [K04511]
prickle3 (138624266): prickle [K04511]
138627105: prickle [K04511]
prickle2b (138629167): prickle [K04511]
138636215: prickle [K04511]
138619829: dishevelled associated activator of morphogenesis [K04512]
daam2 (138635011): dishevelled associated activator of morphogenesis [K04512]
138614245: rho-related GTP-binding protein RhoA-D-like [K04513]
rhoca (138616618): (RefSeq) ras homolog family member Ca [K04513]
rhoab (138618269): (RefSeq) rho-related GTP-binding protein RhoA-B [K04513]
138623641: transforming protein RhoA [K04513]
138636900: rho-related GTP-binding protein RhoA-C-like [K04513]
138637255: rho-related GTP-binding protein RhoA-C-like [K04513]
rock1 (138617319): Rho-associated protein kinase 1 [K04514; EC 2.7.11.39]
psen2 (138634865): presenilin 2 [K04522; EC 3.4.23.-]
celsr1a (138621918): cadherin EGF LAG seven-pass G-type receptor 1 [K04600]
celsr2 (138636164): cadherin EGF LAG seven-pass G-type receptor 2 [K04601]
celsr3 (138618275): cadherin EGF LAG seven-pass G-type receptor 3 [K04602]
nfkbiaa (138623537): (RefSeq) nuclear factor of kappa light polypeptide gene enhancer in B-cells inhibitor, alpha a [K04734]
nfkbiab (138632356): (RefSeq) nuclear factor of kappa light polypeptide gene enhancer in B-cells inhibitor, alpha b [K04734]
rela (138630946): transcription factor p65 [K04735]
138628338: sodium channel protein type 2 subunit alpha-like [K04838]
scn2b (138637050): voltage-gated sodium channel type II beta [K04846]
scn3b (138616224): voltage-gated sodium channel type III beta [K04847]
scn4bb (138622035): voltage-gated sodium channel type IV beta [K04848]
138636917: voltage-gated sodium channel type IV beta [K04848]
erbb2 (138616989): receptor tyrosine-protein kinase erbB-2 [K05083; EC 2.7.10.1]
138616197: insulin-like growth factor 1 receptor [K05087; EC 2.7.10.1]
igf1ra (138628200): insulin-like growth factor 1 receptor [K05087; EC 2.7.10.1]
138631547: platelet-derived growth factor receptor beta [K05089; EC 2.7.10.1]
pdgfrb (138633639): platelet-derived growth factor receptor beta [K05089; EC 2.7.10.1]
flt4 (138620049): FMS-like tyrosine kinase 4 [K05097; EC 2.7.10.1]
kdr (138621297): kinase insert domain protein receptor [K05098; EC 2.7.10.1]
138614780: proto-oncogene tyrosine-protein kinase Met [K05099; EC 2.7.10.1]
ryk (138624111): RYK receptor-like tyrosine kinase [K05128; EC 2.7.10.1]
gabra6a (138620148): gamma-aminobutyric acid receptor subunit alpha [K05175]
gabra3 (138622110): gamma-aminobutyric acid receptor subunit alpha [K05175]
gabra5 (138624137): gamma-aminobutyric acid receptor subunit alpha [K05175]
gabra4 (138628841): gamma-aminobutyric acid receptor subunit alpha [K05175]
138628854: gamma-aminobutyric acid receptor subunit alpha [K05175]
138629232: gamma-aminobutyric acid receptor subunit alpha [K05175]
gabra1 (138632395): gamma-aminobutyric acid receptor subunit alpha [K05175]
gabra6b (138632450): gamma-aminobutyric acid receptor subunit alpha [K05175]
gabra2a (138635811): gamma-aminobutyric acid receptor subunit alpha [K05175]
gabrb2a (138620110): gamma-aminobutyric acid receptor subunit beta [K05181]
gabrb3 (138624135): gamma-aminobutyric acid receptor subunit beta [K05181]
138629248: gamma-aminobutyric acid receptor subunit beta [K05181]
138632441: gamma-aminobutyric acid receptor subunit beta [K05181]
gabrb1 (138635806): gamma-aminobutyric acid receptor subunit beta [K05181]
gabrd (138618366): gamma-aminobutyric acid receptor subunit delta [K05184]
138624128: gamma-aminobutyric acid receptor subunit gamma [K05186]
138629231: gamma-aminobutyric acid receptor subunit gamma [K05186]
gabrg2 (138632349): gamma-aminobutyric acid receptor subunit gamma [K05186]
gabrg1 (138635797): gamma-aminobutyric acid receptor subunit gamma [K05186]
gabrzb (138615970): gamma-aminobutyric acid receptor subunit pi [K05189]
gabrp (138619998): gamma-aminobutyric acid receptor subunit pi [K05189]
gabrb4 (138622109): gamma-aminobutyric acid receptor subunit theta [K05192]
rerea (138615414): arginine-glutamic acid dipeptide repeats protein [K05628]
rereb (138616391): arginine-glutamic acid dipeptide repeats protein [K05628]
138628227: B-cadherin [K05689]
138618678: catenin (cadherin-associated protein), delta 1 [K05690]
ctnnd1 (138632318): catenin (cadherin-associated protein), delta 1 [K05690]
ctnna1 (138620024): catenin alpha [K05691]
actb1 (138615823): actin beta/gamma 1 [K05692]
actb2 (138622516): actin beta/gamma 1 [K05692]
actn1 (138632246): (RefSeq) alpha-actinin-1 isoform X1 [K05699]
actn4 (138632593): (RefSeq) alpha-actinin-4 isoform X1 [K05699]
138617090: vinculin [K05700]
138632269: afadin [K05702]
afdna (138633064): afadin [K05702]
138617892: focal adhesion kinase 1-like isoform X1 [K05725; EC 2.7.10.2]
arhgap35b (138622033): (RefSeq) rho GTPase-activating protein 35 [K05732]
arhgap35a (138625473): (RefSeq) rho GTPase-activating protein 35 [K05732]
enah (138626715): enabled [K05746]
cyfip2 (138619988): cytoplasmic FMR1 interacting protein [K05749]
cyfip1 (138624143): cytoplasmic FMR1 interacting protein [K05749]
nckap1l (138616543): NCK-associated protein 1 [K05750]
nckap1 (138632940): NCK-associated protein 1 [K05750]
brk1 (138616432): chromosome 3 open reading frame 10 [K05752]
wasf1 (138619767): WAS protein family, member 1 [K05753]
arpc5b (138632503): (RefSeq) actin-related protein 2/3 complex subunit 5b [K05754]
arpc4 (138626315): (RefSeq) actin-related protein 2/3 complex subunit 4 [K05755]
138629506: actin-related protein 2/3 complex subunit 4 [K05755]
arpc3 (138624031): (RefSeq) actin-related protein 2/3 complex subunit 3 [K05756]
arpc1b (138615843): (RefSeq) actin-related protein 2/3 complex subunit 1B [K05757]
arpc1a (138615844): (RefSeq) actin-related protein 2/3 complex subunit 1A [K05757]
138627497: actin-related protein 2/3 complex subunit 1A-A [K05757]
arpc2 (138628707): (RefSeq) actin-related protein 2/3 complex subunit 2 [K05758]
ptk2bb (138619851): focal adhesion kinase 2 [K05871; EC 2.7.10.2]
138628624: focal adhesion kinase 2 [K05871; EC 2.7.10.2]
pals1b (138626710): MAGUK p55 subfamily member 5 [K06091]
pals1a (138632125): MAGUK p55 subfamily member 5 [K06091]
138620315: multiple PDZ domain protein [K06095]
amotl2b (138614254): angiomotin like [K06104]
amotl2a (138624115): angiomotin like [K06104]
psenen (138619262): presenilin enhancer 2 [K06170]
ncstn (138626933): nicastrin [K06171]
aph1b (138624847): gamma-secretase subunit APH-1 [K06172]
138625909: serine/threonine-protein phosphatase PP1-beta catalytic subunit-like [K06269; EC 3.1.3.16]
vaspb (138628258): vasodilator-stimulated phosphoprotein [K06274]
cdh5 (138629274): cadherin 5, type 2, VE-cadherin [K06533]
ywhae1 (138626078): 14-3-3 protein epsilon [K06630]
138627435: 14-3-3 protein epsilon [K06630]
138622232: MOB kinase activator 1 [K06685]
mob1a (138634550): MOB kinase activator 1 [K06685]
adam10a (138618050): disintegrin and metalloproteinase domain-containing protein 10 [K06704; EC 3.4.24.81]
138621177: disintegrin and metalloproteinase domain-containing protein 10 [K06704; EC 3.4.24.81]
138626502: disintegrin and metalloproteinase domain-containing protein 10 [K06704; EC 3.4.24.81]
cdh2 (138617244): cadherin 2, type 1, N-cadherin [K06736]
138633475: cadherin 2, type 1, N-cadherin [K06736]
cdh4 (138629677): cadherin 4, type 1, R-cadherin [K06797]
138635647: cadherin 4, type 1, R-cadherin [K06797]
138619757: cadherin 7, type 2 [K06799]
cdh11 (138629273): cadherin 11, type 2, OB-cadherin [K06803]
138614593: cadherin-12-like [K06804]
138625700: cadherin 20, type 2 [K06807]
cdh15 (138620473): cadherin 15, M-cadherin [K06809]
cdh16 (138620487): cadherin 16, KSP-cadherin [K06810]
cdh17 (138619239): cadherin 17, LI cadherin [K06811]
cdh23 (138616037): cadherin 23 [K06813]
ikbkb (138626284): inhibitor of nuclear factor kappa-B kinase subunit beta [K07209; EC 2.7.11.10]
ikbkg (138626643): inhibitor of nuclear factor kappa-B kinase subunit gamma [K07210]
gja1b (138625162): gap junction alpha-1 protein [K07372]
138617241: desmoglein 2 [K07597]
dsc2l (138617245): desmocollin 2 [K07601]
138624654: keratin, type I cytoskeletal 13-like [K07604]
krt94 (138624656): keratin 94 [K07604]
138631214: keratin, type I cytoskeletal 13-like [K07604]
krt5 (138618379): keratin, type II cytoskeletal 5 isoform X1 [K07605]
138616346: vimentin-like [K07606]
138620914: desmin [K07610]
ngs (138630206): desmin [K07610]
desmb (138633868): desmin [K07610]
138622380: GTPase KRas [K07827]
kras (138622845): (RefSeq) GTPase KRas [K07827]
rras2 (138620419): Ras-related protein R-Ras2 [K07830]
rras (138627713): Ras-related protein R-Ras2 [K07830]
mrasa (138621089): Ras-related protein M-Ras [K07831]
rac2 (138615737): Ras-related C3 botulinum toxin substrate 2 [K07860]
rac3b (138626857): Ras-related C3 botulinum toxin substrate 3 [K07861]
lats2 (138629608): serine/threonine-protein kinase LATS1/2 [K08791; EC 2.7.11.1]
lats1 (138630853): serine/threonine-protein kinase LATS1/2 [K08791; EC 2.7.11.1]
csnk1a1 (138614423): casein kinase 1, alpha [K08957; EC 2.7.11.1]
tead3a (138614560): transcriptional enhancer factor [K09448]
138616653: transcriptional enhancer factor [K09448]
tead1b (138618020): transcriptional enhancer factor [K09448]
tead4 (138619095): transcriptional enhancer factor [K09448]
tead1a (138630700): transcriptional enhancer factor [K09448]
jupa (138624650): junction plakoglobin [K10056]
138627514: junction plakoglobin [K10056]
myo1ca (138614130): (RefSeq) unconventional myosin-Ic isoform X1 [K10356]
myo1ea (138618044): (RefSeq) unconventional myosin-Ie isoform X1 [K10356]
myo1b (138620984): (RefSeq) unconventional myosin-Ib isoform X1 [K10356]
myo1d (138624404): (RefSeq) unconventional myosin-Id [K10356]
myo1ha (138627220): (RefSeq) unconventional myosin-Ih [K10356]
myo1hb (138629856): (RefSeq) unconventional myosin-Ih [K10356]
138630527: unconventional myosin-Ic-like isoform X1 [K10356]
myo1f (138632491): (RefSeq) unconventional myosin-If [K10356]
myo1eb (138633829): (RefSeq) myosin IEb [K10356]
myo1g (138634175): (RefSeq) unconventional myosin-Ig [K10356]
myo7aa (138629319): (RefSeq) myosin VIIAa [K10359]
myo7ab (138632921): (RefSeq) unconventional myosin-VIIa [K10359]
dspa (138617248): desmoplakin [K10381]
pkp2 (138621695): plakophilin 2 [K12642]
erbin (138622250): erbb2-interacting protein [K12796]
138617115: protein phosphatase 1 regulatory subunit 1B [K15494]
ppp1r1b (138626997): protein phosphatase 1 regulatory subunit 1B [K15494]
ywhag1 (138622171): 14-3-3 protein gamma/eta [K16198]
ywhag2 (138628969): 14-3-3 protein gamma/eta [K16198]
pcdh11 (138618640): protocadherin delta 1 [K16498]
pcdh20l (138620146): protocadherin delta 1 [K16498]
pcdh7a (138620318): protocadherin delta 1 [K16498]
pcdh20 (138620525): protocadherin delta 1 [K16498]
138620528: protocadherin delta 1 [K16498]
pcdh1a (138622083): protocadherin delta 1 [K16498]
pcdh7b (138626186): protocadherin delta 1 [K16498]
138627620: protocadherin delta 1 [K16498]
pcdh10a (138624560): protocadherin-10a isoform X1 [K16499]
fat3a (138614445): protocadherin Fat 1/3 [K16506]
fat1a (138615528): protocadherin Fat 1/3 [K16506]
fat2 (138627618): protocadherin Fat 1/3 [K16506]
138634956: protocadherin Fat 1/3 [K16506]
dchs2 (138615877): protocadherin-16/23 [K16507]
138626020: protocadherin-16/23 [K16507]
dchs1b (138634144): protocadherin-16/23 [K16507]
138625954: protocadherin Fat 4 [K16669]
fat4 (138631522): protocadherin Fat 4 [K16669]
wtip (138616235): LIM domain-containing protein [K16682]
138617894: LIM domain-containing protein [K16682]
ajuba (138633008): LIM domain-containing protein [K16682]
nf2a (138631425): merlin [K16684]
nf2b (138633537): merlin [K16684]
wwc1 (138631523): protein KIBRA [K16685]
sav1 (138632232): scaffold protein salvador [K16686]
yap1 (138631392): transcriptional coactivator YAP1 [K16687]
138634685: transcriptional coactivator YAP1 [K16687]
138630456: actin-related protein 2 [K17260]
138634400: actin-related protein 2-B [K17260]
138635070: Rho-associated protein kinase 2 [K17388; EC 2.7.11.39]
rock2a (138636068): Rho-associated protein kinase 2 [K17388; EC 2.7.11.39]
138620757: actin-related protein 3 [K18584]
138621012: actin-related protein 3-like [K18584]
actr3b (138633776): (RefSeq) actin-related protein 3B [K18584]
shoc2 (138630347): leucine-rich repeat protein SHOC2 [K19613]
ankrd6a (138614768): ankyrin repeat domain-containing protein 6 [K21435]
ankrd6b (138625124): ankyrin repeat domain-containing protein 6 [K21435]
ush1c (138634686): harmonin [K21877]
ush1ga (138623386): Usher syndrome type-1G protein [K21878]
ush1gb (138635743): Usher syndrome type-1G protein [K21878]
tmc4 (138619382): transmembrane channel-like protein [K21988]
tmc2b (138621520): transmembrane channel-like protein [K21988]
tmc1 (138621575): transmembrane channel-like protein [K21988]
tmc6a (138623404): transmembrane channel-like protein [K21988]
tmc5 (138624568): transmembrane channel-like protein [K21988]
tmc8 (138624673): transmembrane channel-like protein [K21988]
tmc6b (138624674): transmembrane channel-like protein [K21988]
tmc2a (138625219): transmembrane channel-like protein [K21988]
138628437: transmembrane channel-like protein [K21988]
cdh26.2 (138635615): cadherin 26 [K22658]
cdh26.1 (138635628): cadherin 26 [K22658]
138626974: LIM domain and actin-binding protein 1 [K23026]
lima1a (138634764): LIM domain and actin-binding protein 1 [K23026]
ctnnd2a (138624974): catenin delta-2 [K23491]
ctnnd2b (138627473): catenin delta-2 [K23491]
138615175: calcium and integrin-binding protein 2 [K23837]
cib2 (138626751): calcium and integrin-binding protein 2 [K23837]
lhfpl5b (138615505): LHFPL tetraspan subfamily member protein [K23893]
138618376: LHFPL tetraspan subfamily member protein [K23893]
lhfpl2a (138622777): LHFPL tetraspan subfamily member protein [K23893]
138626003: LHFPL tetraspan subfamily member protein [K23893]
138626247: LHFPL tetraspan subfamily member protein [K23893]
138626468: LHFPL tetraspan subfamily member protein [K23893]
lhfpl5a (138628005): LHFPL tetraspan subfamily member protein [K23893]
lhfpl3 (138628191): LHFPL tetraspan subfamily member protein [K23893]
lhfpl4a (138632891): LHFPL tetraspan subfamily member protein [K23893]
lhfpl4b (138637289): LHFPL tetraspan subfamily member protein [K23893]
tmie (138617191): transmembrane inner ear expressed protein [K23907]
pcdh19 (138618490): protocadherin-19, delta 2 [K28837]
pkp3a (138626527): plakophilin 3 [K28841]
